# Tyrosine metabolism - Propioniciclava coleopterorum
KEGG pathway prv00350
Organism: Propioniciclava coleopterorum (Prokaryotes > Bacteria > Actinomycetota > Propioniciclava)
Projected from a reference pathway through KEGG orthologs, so not all of it need apply to this organism.
Only part of this genome's gene assignments is listed here.
Class: Metabolism > Amino acid metabolism

[Reactions]
Succinate semialdehyde => Succinate. Succinate semialdehyde + NAD+ + H2O <=> Succinate + NADH + H+ (R00713, EC 1.2.1.16). Catalysed by succinate-semialdehyde dehydrogenase / glutarate-semialdehyde dehydrogenase: G7070_00190, G7070_03985.
Succinate semialdehyde => Succinate. Succinate semialdehyde + NADP+ + H2O <=> Succinate + NADPH + H+ (R00714, EC 1.2.1.16, 1.2.1.79). Catalysed by succinate-semialdehyde dehydrogenase / glutarate-semialdehyde dehydrogenase: G7070_00190, G7070_03985.
3,4-Dihydroxyphenylethyleneglycol <=> 3,4-Dihydroxymandelaldehyde. 3,4-Dihydroxyphenylethyleneglycol + NAD+ <=> 3,4-Dihydroxymandelaldehyde + NADH + H+ (R04880, EC 1.1.1.1). Catalysed by S-(hydroxymethyl)glutathione dehydrogenase / alcohol dehydrogenase: G7070_00200.
